Isopentenyl diphosphate biosynthesis via mevalonate pathway in Streptomyces noursei

Class: Isoprenoid biosynthesis. Proteins placed by automatic annotation (unreviewed entries).

Other members. Genes: AOB60_22900 (A0A2N8PEJ6)
